# Homologous recombination - Streptomyces profundus
KEGG pathway sprf03440
Organism: Streptomyces profundus (Prokaryotes > Bacteria > Actinomycetota > Streptomyces)
Genes are placed on KEGG's reference pathway by orthology. The organism may not use every step.
Class: Genetic Information Processing > Replication and repair

Genes
- K4G22_14950: single-stranded DNA-binding protein [K03111]
- recF (K4G22_14805): (GenBank) DNA replication/repair protein RecF [K03629]
- recO (K4G22_22035): (GenBank) DNA repair protein RecO [K03584]
- recR (K4G22_15675): (GenBank) recombination mediator RecR [K06187]
- recA (K4G22_24475): (GenBank) recombinase RecA [K03553]
- polA (K4G22_04695): (GenBank) DNA polymerase I [K02335; EC 2.7.7.7]
- ruvA (K4G22_01585): (GenBank) Holliday junction branch migration protein RuvA [K03550]
- ruvB (K4G22_01580): (GenBank) Holliday junction branch migration DNA helicase RuvB [K03551; EC 5.6.2.4]
- ruvC (K4G22_01590): (GenBank) crossover junction endodeoxyribonuclease RuvC [K01159; EC 3.1.21.10]
- recG (K4G22_23855): (GenBank) ATP-dependent DNA helicase RecG [K03655; EC 5.6.2.4]
- K4G22_08585: ATP-dependent RecD-like DNA helicase [K03581; EC 3.1.11.5]
- dnaE (K4G22_05100): (GenBank) DNA polymerase III subunit alpha [K02337; EC 2.7.7.7]
- dnaN (K4G22_14815): (GenBank) DNA polymerase III subunit beta [K02338; EC 2.7.7.7]
- K4G22_15665: DNA polymerase III subunit gamma and tau [K02343; EC 2.7.7.7]
- holA (K4G22_21865): (GenBank) DNA polymerase III subunit delta [K02340; EC 2.7.7.7]
- K4G22_16150: DNA polymerase III subunit delta' [K02341; EC 2.7.7.7]
- K4G22_04045: DEDDh family exonuclease [K02342; EC 2.7.7.7]
- K4G22_01365: primosomal protein N' [K04066; EC 5.6.2.4]
